# Pentose phosphate pathway - Xanthobacter versatilis
KEGG pathway xau00030
Organism: Xanthobacter versatilis (Prokaryotes > Bacteria > Alphaproteobacteria > Xanthobacter)
The steps and any description are KEGG's general ones. This genome's genes are matched to them by orthology.
Class: Metabolism > Carbohydrate metabolism

Pentose phosphate pathway, non-oxidative phase, fructose-6P => ribose-5P (module M00007, complete in this genome):
1) D-Fructose 6-phosphate + D-Glyceraldehyde 3-phosphate <=> D-Erythrose 4-phosphate + D-Xylulose 5-phosphate (R01067, EC 2.2.1.1). Catalysed by transketolase: Xaut_1535, Xaut_1539, Xaut_1540, Xaut_1712, Xaut_1713, Xaut_1913, Xaut_2041, Xaut_2042, Xaut_3074.
2) D-Erythrose 4-phosphate + D-Fructose 6-phosphate <=> Sedoheptulose 7-phosphate + D-Glyceraldehyde 3-phosphate. Sedoheptulose 7-phosphate + D-Glyceraldehyde 3-phosphate <=> D-Erythrose 4-phosphate + D-Fructose 6-phosphate (R08575, EC 2.2.1.2). Catalysed by transaldolase: Xaut_0835.
3) Sedoheptulose 7-phosphate + D-Glyceraldehyde 3-phosphate <=> D-Ribose 5-phosphate + D-Xylulose 5-phosphate (R01641, EC 2.2.1.1). Catalysed by transketolase: Xaut_1535, Xaut_1539, Xaut_1540, Xaut_1712, Xaut_1713, Xaut_1913, Xaut_2041, Xaut_2042, Xaut_3074.
4) D-Xylulose 5-phosphate <=> D-Ribulose 5-phosphate. D-Ribulose 5-phosphate <=> D-Xylulose 5-phosphate (R01529, EC 5.1.3.1). Catalysed by ribulose-phosphate 3-epimerase: Xaut_1911.
5) D-Ribulose 5-phosphate <=> D-Ribose 5-phosphate. D-Ribose 5-phosphate <=> D-Ribulose 5-phosphate (R01056, EC 5.3.1.6). Catalysed by ribose 5-phosphate isomerase A: Xaut_3221.

Entner-Doudoroff pathway, glucose-6P => glyceraldehyde-3P + pyruvate (module M00008, complete in this genome):
1) beta-D-Glucose 6-phosphate => D-Glucono-1,5-lactone 6-phosphate. beta-D-Glucose 6-phosphate + NADP+ <=> D-Glucono-1,5-lactone 6-phosphate + NADPH + H+ (R02736, EC 1.1.1.363, 1.1.1.49). Catalysed by glucose-6-phosphate 1-dehydrogenase: Xaut_1017, Xaut_1252.
2) D-Glucono-1,5-lactone 6-phosphate => 6-Phospho-D-gluconate. D-Glucono-1,5-lactone 6-phosphate + H2O <=> 6-Phospho-D-gluconate (R02035, EC 3.1.1.31). Catalysed by 6-phosphogluconolactonase: Xaut_1251.
3) 6-Phospho-D-gluconate => 2-Dehydro-3-deoxy-6-phospho-D-gluconate. 6-Phospho-D-gluconate <=> 2-Dehydro-3-deoxy-6-phospho-D-gluconate + H2O (R02036, EC 4.2.1.12). Catalysed by phosphogluconate dehydratase: Xaut_1018, Xaut_1698.
4) 2-Dehydro-3-deoxy-6-phospho-D-gluconate <=> D-Glyceraldehyde 3-phosphate + Pyruvate (R05605, EC 4.1.2.14). Catalysed by 2-dehydro-3-deoxyphosphogluconate aldolase / (4S)-4-hydroxy-2-oxoglutarate aldolase: Xaut_1019.

Pentose phosphate pathway (Pentose phosphate cycle) (module M00004, partly present):
1) beta-D-Glucose 6-phosphate => D-Glucono-1,5-lactone 6-phosphate. Reaction R02736 (Xaut_1017, Xaut_1252), as in step 1 of module M00008. Alternatively: beta-D-Glucose 6-phosphate + NAD+ <=> D-Glucono-1,5-lactone 6-phosphate + NADH + H+ (R10907, EC 1.1.1.363). Catalysed by glucose-6-phosphate 1-dehydrogenase: Xaut_1017, Xaut_1252.
2) D-Glucono-1,5-lactone 6-phosphate => 6-Phospho-D-gluconate. Reaction R02035 (Xaut_1251), as in step 2 of module M00008.
3) 6-Phospho-D-gluconate => D-Ribulose 5-phosphate. Reaction R01528 or R10221. No gene is listed for this step.
4) D-Ribulose 5-phosphate <=> D-Xylulose 5-phosphate. Reaction R01529 (Xaut_1911), as in step 4 of module M00007.
5) From the product of step 3: D-Ribulose 5-phosphate <=> D-Ribose 5-phosphate. Reaction R01056 (Xaut_3221), as in step 5 of module M00007.
6) D-Ribose 5-phosphate + D-Xylulose 5-phosphate <=> Sedoheptulose 7-phosphate + D-Glyceraldehyde 3-phosphate. Reaction R01641 (Xaut_1535, Xaut_1539, Xaut_1540, Xaut_1712, Xaut_1713, Xaut_1913, Xaut_2041, Xaut_2042, Xaut_3074), as in step 3 of module M00007.
7) Sedoheptulose 7-phosphate + D-Glyceraldehyde 3-phosphate <=> D-Erythrose 4-phosphate + D-Fructose 6-phosphate. Reaction R08575 (Xaut_0835), as in step 2 of module M00007.
8) D-Erythrose 4-phosphate + D-Xylulose 5-phosphate <=> D-Fructose 6-phosphate + D-Glyceraldehyde 3-phosphate. Reaction R01067 (Xaut_1535, Xaut_1539, Xaut_1540, Xaut_1712, Xaut_1713, Xaut_1913, Xaut_2041, Xaut_2042, Xaut_3074), as in step 1 of module M00007.
9) D-Fructose 6-phosphate <=> alpha-D-Glucose 6-phosphate. alpha-D-Glucose 6-phosphate <=> D-Fructose 6-phosphate (R13199, EC 5.3.1.9). Catalysed by glucose-6-phosphate isomerase: Xaut_1250.
10) alpha-D-Glucose 6-phosphate <=> beta-D-Glucose 6-phosphate (R02739, EC 5.3.1.9). Catalysed by glucose-6-phosphate isomerase: Xaut_1250.

Further reactions:
  D-Fructose 1,6-bisphosphate <=> D-Glyceraldehyde 3-phosphate. D-Fructose 1,6-bisphosphate <=> Glycerone phosphate + D-Glyceraldehyde 3-phosphate (R01068, EC 4.1.2.13). Catalysed by fructose-bisphosphate aldolase, class I: Xaut_3077; fructose-bisphosphate aldolase, class II: Xaut_1912.
  D-Ribose 5-phosphate <=> 5-Phospho-alpha-D-ribose 1-diphosphate. ATP + D-Ribose 5-phosphate <=> AMP + 5-Phospho-alpha-D-ribose 1-diphosphate (R01049, EC 2.7.6.1). Catalysed by ribose-phosphate pyrophosphokinase: Xaut_2553.
  2-Dehydro-3-deoxy-D-gluconate => 2-Dehydro-3-deoxy-6-phospho-D-gluconate. ATP + 2-Dehydro-3-deoxy-D-gluconate <=> ADP + 2-Dehydro-3-deoxy-6-phospho-D-gluconate (R01541, EC 2.7.1.45). Catalysed by 2-dehydro-3-deoxygluconokinase: Xaut_0399.
  D-Fructose 1,6-bisphosphate => D-Fructose 6-phosphate. D-Fructose 1,6-bisphosphate + H2O <=> D-Fructose 6-phosphate + Orthophosphate (R00762, EC 3.1.3.11). Catalysed by fructose-1,6-bisphosphatase I: Xaut_1915, Xaut_3528; fructose-1,6-bisphosphatase II / sedoheptulose-1,7-bisphosphatase: Xaut_3520.
  alpha-D-Glucose 6-phosphate <=> beta-D-Fructose 6-phosphate (R02740, EC 5.3.1.9). Catalysed by glucose-6-phosphate isomerase: Xaut_1250.
  D-Gluconic acid => 6-Phospho-D-gluconate. ATP + D-Gluconic acid <=> ADP + 6-Phospho-D-gluconate (R01737, EC 2.7.1.12). Catalysed by gluconokinase: Xaut_1235.
  D-Glycerate => 2-Phospho-D-glycerate. D-Glycerate + ATP <=> 2-Phospho-D-glycerate + ADP (R08572, EC 2.7.1.165). Catalysed by glycerate 2-kinase: Xaut_3104.
  D-Glucose => D-Glucono-1,5-lactone. D-Glucose + Quinone <=> D-Glucono-1,5-lactone + Hydroquinone (R00305, EC 1.1.5.9). Catalysed by glucose dehydrogenase: Xaut_0822.
  D-Glucono-1,5-lactone => D-Gluconic acid. D-Glucono-1,5-lactone + H2O <=> D-Gluconic acid (R01519, EC 3.1.1.17). Catalysed by gluconolactonase: Xaut_4321.
  alpha-D-Ribose 1-phosphate <=> D-Ribose 5-phosphate (R01057, EC 5.4.2.2). Catalysed by phosphomannomutase / phosphoglucomutase: Xaut_1929.
  D-Ribose 1,5-bisphosphate => 5-Phospho-alpha-D-ribose 1-diphosphate. D-Ribose 1,5-bisphosphate + ATP <=> 5-Phospho-alpha-D-ribose 1-diphosphate + ADP (R06836, EC 2.7.4.23). Catalysed by ribose 1,5-bisphosphokinase: Xaut_1309.

Modules complete in this genome:
  PRPP biosynthesis, ribose-5P => PRPP (M00005)
  Pentose phosphate pathway, non-oxidative phase, fructose-6P => ribose-5P (M00007)
  Entner-Doudoroff pathway, glucose-6P => glyceraldehyde-3P + pyruvate (M00008)
